Organism: Zygotorulaspora mrakii. Proteins placed by automatic annotation (unreviewed entries).

Other members. Genes: HG535_0G02120 (A0A7H9B6G8)

Pathway: siroheme biosynthesis (porphyrin-containing compound metabolism) in Zygotorulaspora mrakii.
